A KEGG organism pathway
Organism: Clostridium bornimense (Prokaryotes > Bacteria > Clostridia > Clostridium)
The steps and any description are KEGG's general ones. This genome's genes are matched to them by orthology.

Reaction sequence 1 (genes listed for only part of it)
(1) D-Fructose 6-phosphate <=> D-Mannose 6-phosphate. D-Mannose 6-phosphate <=> D-Fructose 6-phosphate (R00772, EC 5.3.1.8). Catalysed by mannose-6-phosphate isomerase: CM240_2063.
(2) D-Mannose 6-phosphate <=> D-Mannose 1-phosphate. Reaction R01818. No gene is listed for this step.
(3) D-Mannose 1-phosphate => GDP-mannose. GTP + D-Mannose 1-phosphate <=> Diphosphate + GDP-mannose (R00885, EC 2.7.7.13). Catalysed by mannose-1-phosphate guanylyltransferase: CM240_2327.

Further reactions
D-Fructose 6-phosphate => D-Fructose 1,6-bisphosphate. ATP + D-Fructose 6-phosphate <=> ADP + D-Fructose 1,6-bisphosphate (R00756, EC 2.7.1.11). Catalysed by 6-phosphofructokinase 1: pfkA (CM240_0575); ATP-dependent phosphofructokinase / diphosphate-dependent phosphofructokinase: pfkA2 (CM240_1311), CM240_2148.
D-Fructose 6-phosphate <=> D-Fructose 1,6-bisphosphate. Diphosphate + D-Fructose 6-phosphate <=> Orthophosphate + D-Fructose 1,6-bisphosphate (R00764, EC 2.7.1.90). Catalysed by ATP-dependent phosphofructokinase / diphosphate-dependent phosphofructokinase: pfkA2, CM240_2148.
D-Fructose 1,6-bisphosphate <=> D-Glyceraldehyde 3-phosphate. D-Fructose 1,6-bisphosphate <=> Glycerone phosphate + D-Glyceraldehyde 3-phosphate (R01068, EC 4.1.2.13). Catalysed by fructose-bisphosphate aldolase, class II: fba (CM240_1099).
D-Glyceraldehyde 3-phosphate <=> Glycerone phosphate (R01015, EC 5.3.1.1). Catalysed by triosephosphate isomerase (TIM): tpiA (CM240_0990).
D-Fructose 1-phosphate <=> Glycerone phosphate + D-Glyceraldehyde (R02568, EC 4.1.2.13). Catalysed by fructose-bisphosphate aldolase, class II: fba.
D-Fructose 1-phosphate => D-Fructose 1,6-bisphosphate. ATP + D-Fructose 1-phosphate <=> ADP + D-Fructose 1,6-bisphosphate (R13203, EC 2.7.1.56). Catalysed by 1-phosphofructokinase: fruK (CM240_0294).
D-Fructose => D-Fructose 1-phosphate. Protein N(pi)-phospho-L-histidine + D-Fructose <=> Protein histidine + D-Fructose 1-phosphate (R03232, EC 2.7.1.202). Catalysed by fructose PTS system EIIBC or EIIC component: fruA (CM240_0293).
1,4-beta-D-Mannan => D-Mannose. 1,4-beta-D-Mannan + (n-1) H2O <=> n D-Mannose (R01332, EC 3.2.1.78). Catalysed by mannan endo-1,4-beta-mannosidase: CM240_1811.
D-Allose 6-phosphate <=> D-Allulose 6-phosphate (R09030, EC 5.3.1.6). Catalysed by ribose 5-phosphate isomerase B: CM240_2293.

Name of this pathway: Fructose and mannose metabolism - Clostridium bornimense
KEGG pathway clt00051
Class: Metabolism > Carbohydrate metabolism
